FMN biosynthesis in Methylobacterium haplocladii

Class: Cofactor biosynthesis. Proteins placed by automatic annotation (unreviewed entries).

Sub-pathway: FMN from riboflavin (ATP route)
Step 1 of 1: riboflavin kinase (EC 2.7.1.26); FAD synthase (EC 2.7.7.2). Genes: ribF (MHA02_07670, A0A512IL03)
  riboflavin + ATP = FMN + ADP + H(+) [RHEA:14357]
  FMN + ATP + H(+) = FAD + diphosphate [RHEA:17237]
